One subsystem of Chlorella Ohadii GEM (fayazsoleymani/c_ohadii_GEM), a genome-scale metabolic model of Chlorella ohadii: 7 reactions and 7 genes.

- (R)-methylmalonyl-CoA → (S)-methylmalonyl-CoA in the mitochondrion. methylmalonyl-CoA epimerase;DL-methylmalonyl-CoA racemase;methylmalonyl CoA epimerase (EC 5.1.99.1), encoded by KAI7838542.1. KEGG R02765.
- Histone-H3-K4 + 3 S-adenosyl-L-methionine → 3 S-adenosyl-L-homocysteine + Histone-H3-K4m3 + 3 H+ in the cytoplasm. [histone-H3]-lysine-4 N-methyltransferase;histone-lysine N-methyltransferase (EC 2.1.1.354), encoded by KAI7840653.1 or KAI7841397.1 or KAI7843621.1.
- EIF5A-LYSINE + spermidine → propane-1,3-diamine + CPD-9973 + H+ in the cytoplasm. spermidine:eIF5A lysine 4-aminobutyltransferase (propane-1,3-diamine-forming);deoxyhypusine synthase (EC 2.5.1.46), encoded by KAI7843986.1. KEGG R05329.
- 2-arachidonoylglycerol + H2O → glycerol + H+ + arachidonate in the cytoplasm. 2-arachidonoylglycerol hydrolase;x (EC 3.1.1.23), encoded by KAI7841660.1.
- 2-oxobutanoate [mitochondrion] → 2-oxobutanoate [chloroplast]. tRXN_2-OXOBUTANOATE_mi_ch, no gene assigned.
- 3-Oxotetradecanoyl-[acp] [mitochondrion] → 3-Oxotetradecanoyl-[acp] [chloroplast]. tRXN_C05759_mi_ch, no gene assigned.
- coenzyme A + pyruvate → acetyl-CoA + formate in the cytoplasm. pyruvate formate lyase;pyruvate formate-lyase (EC 2.3.1.54), encoded by KAI7843502.1. KEGG R00212.

Genes: KAI7838542.1, KAI7840653.1, KAI7841397.1, KAI7843621.1, KAI7843986.1, KAI7841660.1, KAI7843502.1

Subsystem: anaerobic energy metabolism (invertebrates, mitochondrial)